Organism: Otolemur garnettii. Proteins placed by automatic annotation (unreviewed entries).

Sub-pathway: (S)-allantoin from urate
Step 1 of 3: factor independent urate hydroxylase (EC 1.7.3.3). Genes: ENSOGAG00000028035.1 (H0XNQ2)
  urate + O2 + H2O = 5-hydroxyisourate + H2O2 [RHEA:21368]
Step 3 of 3: 2-oxo-4-hydroxy-4-carboxy-5-ureidoimidazoline decarboxylase (EC 4.1.1.97). Genes: URAD (H0XFX4)
  5-hydroxy-2-oxo-4-ureido-2,5-dihydro-1H-imidazole-5-carboxylate + H(+) = (S)-allantoin + CO2 [RHEA:26301]

Pathway: urate degradation (purine metabolism) in Otolemur garnettii.
